Hydrogen sulfide biosynthesis in Izhakiella australiensis

Class: Sulfur metabolism. Proteins placed by automatic annotation (unreviewed entries).

Sub-pathway: sulfite from sulfate
Step 1 of 3: sulfate adenylyltransferase (EC 2.7.7.4). Genes: cysD (BTJ39_13300, A0A1S8YKH8), cysN (BTJ39_13305, A0A1S8YL09)
  sulfate + ATP + H(+) = adenosine 5'-phosphosulfate + diphosphate [RHEA:18133]
Step 2 of 3: adenylyl-sulfate kinase (EC 2.7.1.25). Genes: cysC (BTJ39_13310, A0A1S8YLQ6)
  adenosine 5'-phosphosulfate + ATP = 3'-phosphoadenylyl sulfate + ADP + H(+) [RHEA:24152]
Step 3 of 3: phosphoadenylyl-sulfate reductase (thioredoxin) (EC 1.8.4.8). Genes: cysH (BTJ39_13290, A0A1S8YKI9)
  [thioredoxin]-disulfide + sulfite + adenosine 3',5'-bisphosphate + 2 H(+) = [thioredoxin]-dithiol + 3'-phosphoadenylyl sulfate [RHEA:11724]

Sub-pathway: hydrogen sulfide from sulfite (NADPH route)
Step 1 of 1: assimilatory sulfite reductase (NADPH) (EC 1.8.1.2). Genes: cysI (BTJ39_13285, A0A1S8YL45), cysJ (BTJ39_13280, A0A1S8YL79)
  hydrogen sulfide + 3 NADP(+) + 3 H2O = sulfite + 3 NADPH + 4 H(+) [RHEA:13801]
